# PDLIM4
Organism: Homo sapiens
Evidence: text mining, prediction, high-throughput screens or automatic expansion of pathway diagrams; not curated as such by hand
Identifier: P50479
Protein name: PDZ and LIM domain protein 4

Text-mined or predicted regulation:
1. CDK1 (Cyclin-dependent kinase 1) acts on PDLIM4 [NetworKIN; PMID 17570479]
2. GSK3B (Glycogen synthase kinase-3 beta) acts on PDLIM4 [NetworKIN; PMID 17570479]
3. MAPK14 (Mitogen-activated protein kinase 14) acts on PDLIM4 [NetworKIN; PMID 17570479]
4. Transcription factors without a cited paper, each regulates transcription of PDLIM4: CTCF, FOS [PAZAR, DoRothEA confidence D]; EGR1 [HOCOMOCO, PAZAR, DoRothEA confidence C]; EPAS1, ZNF165 [ReMap, DoRothEA confidence D]